# Valine, leucine and isoleucine degradation - Fulvitalea axinellae
KEGG pathway fax00280
Organism: Fulvitalea axinellae (Prokaryotes > Bacteria > Bacteroidota > Fulvitalea)
Genes are placed on KEGG's reference pathway by orthology. The organism may not use every step.
Class: Metabolism > Amino acid metabolism

## Propanoyl-CoA metabolism, propanoyl-CoA => succinyl-CoA (module M00741, partly present)
1) Propanoyl-CoA => (S)-Methylmalonyl-CoA. Reaction R01859. No gene is listed for this step.
2) (S)-Methylmalonyl-CoA <=> (R)-Methylmalonyl-CoA. (R)-Methylmalonyl-CoA <=> (S)-Methylmalonyl-CoA (R02765, EC 5.1.99.1). Catalysed by methylmalonyl-CoA/ethylmalonyl-CoA epimerase: FUAX_16020.
3) (R)-Methylmalonyl-CoA <=> Succinyl-CoA (R00833, EC 5.4.99.2). Catalysed by methylmalonyl-CoA mutase: mcm3 (FUAX_15950), mcm2 (FUAX_15960).

## Further reactions
- L-Leucine <=> 4-Methyl-2-oxopentanoate. L-Leucine + 2-Oxoglutarate <=> 4-Methyl-2-oxopentanoate + L-Glutamate (R01090, EC 2.6.1.42). Catalysed by branched-chain amino acid aminotransferase: FUAX_11600, FUAX_32330.
- Enzyme N6-(dihydrolipoyl)lysine => Enzyme N6-(lipoyl)lysine. Enzyme N6-(dihydrolipoyl)lysine + NAD+ <=> Enzyme N6-(lipoyl)lysine + NADH + H+ (R07618, EC 1.8.1.4). Catalysed by dihydrolipoyl dehydrogenase: lpdA2 (FUAX_31170), lpdA1 (FUAX_36210).
- (S)-3-Hydroxy-3-methylglutaryl-CoA => Acetoacetate. (S)-3-Hydroxy-3-methylglutaryl-CoA <=> Acetyl-CoA + Acetoacetate (R01360, EC 4.1.3.4). Catalysed by hydroxymethylglutaryl-CoA lyase: mvaB (FUAX_15670).
- L-Leucine <=> 4-Methyl-2-oxopentanoate. L-Leucine + H2O + NAD+ <=> 4-Methyl-2-oxopentanoate + Ammonia + NADH + H+ (R01088, EC 1.4.1.9). Catalysed by leucine dehydrogenase: vdh (FUAX_29040).
- 2-Methylbut-2-enoyl-CoA => (2S,3S)-3-Hydroxy-2-methylbutanoyl-CoA. (2S,3S)-3-Hydroxy-2-methylbutanoyl-CoA <=> 2-Methylbut-2-enoyl-CoA + H2O (R04204, EC 4.2.1.17). Catalysed by 3-hydroxyacyl-CoA dehydrogenase / enoyl-CoA hydratase / 3-hydroxybutyryl-CoA epimerase: fadJ (FUAX_21040).
- (2S,3S)-3-Hydroxy-2-methylbutanoyl-CoA <=> 2-Methylacetoacetyl-CoA. (2S,3S)-3-Hydroxy-2-methylbutanoyl-CoA + NAD+ <=> 2-Methylacetoacetyl-CoA + NADH + H+ (R04203, EC 1.1.1.35). Catalysed by 3-hydroxyacyl-CoA dehydrogenase / enoyl-CoA hydratase / 3-hydroxybutyryl-CoA epimerase: fadJ.
- 2-Methylacetoacetyl-CoA => Propanoyl-CoA + Acetyl-CoA. Propanoyl-CoA + Acetyl-CoA <=> CoA + 2-Methylacetoacetyl-CoA (R00927, EC 2.3.1.16). Catalysed by acetyl-CoA acyltransferase: FUAX_36150.
- Acetyl-CoA <=> Acetoacetyl-CoA. 2 Acetyl-CoA <=> CoA + Acetoacetyl-CoA (R00238, EC 2.3.1.16, 2.3.1.9). Catalysed by acetyl-CoA C-acetyltransferase: FUAX_13690; acetyl-CoA acyltransferase: FUAX_36150.
- 2-Methylprop-2-enoyl-CoA => (S)-3-Hydroxyisobutyryl-CoA. 2-Methylprop-2-enoyl-CoA + H2O <=> (S)-3-Hydroxyisobutyryl-CoA (R04224, EC 4.2.1.17). Catalysed by 3-hydroxyacyl-CoA dehydrogenase / enoyl-CoA hydratase / 3-hydroxybutyryl-CoA epimerase: fadJ.
- 3-Methylcrotonyl-CoA <=> 3-Hydroxyisovaleryl-CoA. 3-Hydroxyisovaleryl-CoA <=> 3-Methylcrotonyl-CoA + H2O (R04137, EC 4.2.1.17). Catalysed by 3-hydroxyacyl-CoA dehydrogenase / enoyl-CoA hydratase / 3-hydroxybutyryl-CoA epimerase: fadJ.
- Acetoacetate <=> Acetoacetyl-CoA. Succinyl-CoA + Acetoacetate <=> Succinate + Acetoacetyl-CoA (R00410, EC 2.8.3.5). Catalysed by 3-oxoacid CoA-transferase subunit A: atoD (FUAX_23840); 3-oxoacid CoA-transferase subunit B: atoA (FUAX_23830).
- L-Valine <=> 3-Methyl-2-oxobutanoic acid. L-Valine + 2-Oxoglutarate <=> 3-Methyl-2-oxobutanoic acid + L-Glutamate (R01214, EC 2.6.1.42). Catalysed by branched-chain amino acid aminotransferase: FUAX_11600, FUAX_32330.
- L-Valine <=> 3-Methyl-2-oxobutanoic acid. L-Valine + H2O + NAD+ <=> 3-Methyl-2-oxobutanoic acid + Ammonia + NADH + H+ (R01434, EC 1.4.1.9). Catalysed by leucine dehydrogenase: vdh.
- 2-Methyl-3-oxopropanoate => Propanoyl-CoA. 2-Methyl-3-oxopropanoate + CoA + NAD+ <=> Propanoyl-CoA + CO2 + NADH + H+ (R00922, EC 1.2.1.27). Catalysed by malonate-semialdehyde dehydrogenase (acetylating) / methylmalonate-semialdehyde dehydrogenase: FUAX_05390.
- L-Isoleucine <=> (S)-3-Methyl-2-oxopentanoic acid. L-Isoleucine + 2-Oxoglutarate <=> (S)-3-Methyl-2-oxopentanoic acid + L-Glutamate (R02199, EC 2.6.1.42). Catalysed by branched-chain amino acid aminotransferase: FUAX_11600, FUAX_32330.
